Glycolysis in Actinoplanes philippinensis

Class: Carbohydrate degradation. Proteins placed by automatic annotation (unreviewed entries).

Sub-pathway: D-glyceraldehyde 3-phosphate and glycerone phosphate from D-glucose
Step 2 of 4: glucose-6-phosphate isomerase (EC 5.3.1.9). Genes: pgi (SAMN05421541_10395, A0A1I2CP99)
  alpha-D-glucose 6-phosphate = beta-D-fructose 6-phosphate [RHEA:11816]
Step 3 of 4: diphosphate--fructose-6-phosphate 1-phosphotransferase (EC 2.7.1.90). Genes: pfp (SAMN05421541_102456, A0A1I2BQ02)
  beta-D-fructose 6-phosphate + diphosphate = beta-D-fructose 1,6-bisphosphate + phosphate + H(+) [RHEA:13613]
Step 4 of 4: fructose-bisphosphate aldolase (EC 4.1.2.13). Genes: SAMN05421541_11757 (A0A1I2KKX6)
  beta-D-fructose 1,6-bisphosphate = D-glyceraldehyde 3-phosphate + dihydroxyacetone phosphate [RHEA:14729]

Sub-pathway: D-glyceraldehyde 3-phosphate from glycerone phosphate
Step 1 of 1: triose-phosphate isomerase (EC 5.3.1.1). Genes: tpiA (SAMN05421541_102280, A0A1I2BEA8)
  D-glyceraldehyde 3-phosphate = dihydroxyacetone phosphate [RHEA:18585]

Sub-pathway: pyruvate from D-glyceraldehyde 3-phosphate
Step 2 of 5: phosphoglycerate kinase (EC 2.7.2.3). Genes: pgk (SAMN05421541_102281, A0A1I2BEN0)
  (2R)-3-phosphoglycerate + ATP = (2R)-3-phospho-glyceroyl phosphate + ADP [RHEA:14801]
Step 3 of 5: phosphoglycerate mutase (2,3-diphosphoglycerate-dependent) (EC 5.4.2.11); phosphoglycerate mutase (2,3-diphosphoglycerate-independent) (EC 5.4.2.12). Genes: gpmA (SAMN05421541_112278, A0A1I2JHM0)
  (2R)-2-phosphoglycerate = (2R)-3-phosphoglycerate [RHEA:15901]
Step 4 of 5: phosphopyruvate hydratase (EC 4.2.1.11). Genes: eno (SAMN05421541_104103, A0A1I2E0Q3), eno (SAMN05421541_110138, A0A1I2INX8)
  (2R)-2-phosphoglycerate = phosphoenolpyruvate + H2O [RHEA:10164]
Step 5 of 5: pyruvate kinase (EC 2.7.1.40). Genes: SAMN05421541_102338 (A0A1I2BKK6)
  pyruvate + ATP = phosphoenolpyruvate + ADP + H(+) [RHEA:18157]
